Triacylglycerol biosynthesis in Penicillium polonicum

Class: Glycerolipid metabolism. Proteins placed by automatic annotation (unreviewed entries).

Member: diacylglycerol O-acyltransferase (EC 2.3.1.20). Genes: PENPOL_c002G05459 (A0A1V6NYB0)
  an acyl-CoA + a 1,2-diacyl-sn-glycerol = a triacyl-sn-glycerol + CoA [RHEA:10868]
